Organism: Cryobacterium lyxosi. Proteins placed by automatic annotation (unreviewed entries).

Sub-pathway: isopentenyl diphosphate from 1-deoxy-D-xylulose 5-phosphate
Step 1 of 6: 1-deoxy-D-xylulose-5-phosphate reductoisomerase (EC 1.1.1.267). Genes: dxr (E3T27_13250, A0A4R8ZBS7)
  2-C-methyl-D-erythritol 4-phosphate + NADP(+) = 1-deoxy-D-xylulose 5-phosphate + NADPH + H(+) [RHEA:13717]
Step 3 of 6: 4-(cytidine 5'-diphospho)-2-C-methyl-D-erythritol kinase (EC 2.7.1.148). Genes: ispE (E3T27_03645, A0A4R8ZIR2)
  4-CDP-2-C-methyl-D-erythritol + ATP = 4-CDP-2-C-methyl-D-erythritol 2-phosphate + ADP + H(+) [RHEA:18437]
Step 4 of 6: 2-C-methyl-D-erythritol 2,4-cyclodiphosphate synthase (EC 4.6.1.12); 2-C-methyl-D-erythritol 4-phosphate cytidylyltransferase (EC 2.7.7.60). Genes: ispDF (E3T27_00855, A0A4R8ZJ35)
  4-CDP-2-C-methyl-D-erythritol 2-phosphate = 2-C-methyl-D-erythritol 2,4-cyclic diphosphate + CMP [RHEA:23864]
  2-C-methyl-D-erythritol 4-phosphate + CTP + H(+) = 4-CDP-2-C-methyl-D-erythritol + diphosphate [RHEA:13429]
Step 5 of 6: (E)-4-hydroxy-3-methylbut-2-enyl-diphosphate synthase (flavodoxin) (EC 1.17.7.3). Genes: ispG (E3T27_13225, A0A4R8ZCX0)
  (2E)-4-hydroxy-3-methylbut-2-enyl diphosphate + oxidized [flavodoxin] + H2O + 2 H(+) = 2-C-methyl-D-erythritol 2,4-cyclic diphosphate + reduced [flavodoxin] [RHEA:43604]
Step 6 of 6: 4-hydroxy-3-methylbut-2-enyl diphosphate reductase (EC 1.17.7.4). Genes: ispH (E3T27_04995, A0A4R8ZGJ6)
  isopentenyl diphosphate + 2 oxidized [2Fe-2S]-[ferredoxin] + H2O = (2E)-4-hydroxy-3-methylbut-2-enyl diphosphate + 2 reduced [2Fe-2S]-[ferredoxin] + 2 H(+) [RHEA:24488]
  dimethylallyl diphosphate + 2 oxidized [2Fe-2S]-[ferredoxin] + H2O = (2E)-4-hydroxy-3-methylbut-2-enyl diphosphate + 2 reduced [2Fe-2S]-[ferredoxin] + 2 H(+) [RHEA:24825]

Pathway: isopentenyl diphosphate biosynthesis via DXP pathway (isoprenoid biosynthesis) in Cryobacterium lyxosi.
